Efferocytosis - Tuber melanosporum
KEGG pathway tml04148
Organism: Tuber melanosporum (Eukaryotes > Fungi > Ascomycetes > Pezizomycetes)
Derived from the reference map by orthology, which does not show that the pathway is active here.
Class: Cellular Processes > Transport and catabolism

[Interactions and regulation (reference wiring, genes placed by orthology)]
* GSTUM_00002118001 [DRS2] binds GSTUM_00006251001 [TMEM30]/GSTUM_00007688001 [TMEM30].
* GSTUM_00002118001 [DRS2] changes state to Phosphatidylserine.
* GSTUM_00002629001 [RAB5B] binds GSTUM_00005339001 [VPS3] group (GSTUM_00005339001 [VPS3], GSTUM_00008840001 [VPS8], GSTUM_00006343001 [VPS11], GSTUM_00005365001 [VPS16], GSTUM_00006080001 [VPS18], GSTUM_00011246001 [VPS33A]).
* GSTUM_00010734001 [DUSP2S] inhibits GSTUM_00000551001 [ERK].
* GSTUM_00003917001 [PQLC2]/GSTUM_00007380001 [PQLC2]/GSTUM_00011683001 [PQLC2] changes state to L-Arginine.
* GSTUM_00006343001 [VPS11] group (GSTUM_00006343001 [VPS11], GSTUM_00005365001 [VPS16], GSTUM_00006080001 [VPS18], GSTUM_00011246001 [VPS33A], GSTUM_00007760001 [VPS39], GSTUM_00008038001 [VPS41]) binds GSTUM_00005408001 [RAB7A]/GSTUM_00007719001 [RAB7A].

[Genes]
* GSTUM_00000551001: hypothetical protein [K04371; EC 2.7.11.24]
* GSTUM_00005852001: hypothetical protein [K04441; EC 2.7.11.24]
* GSTUM_00010734001: hypothetical protein [K04459; EC 3.1.3.16, 3.1.3.48]
* GSTUM_00002118001: hypothetical protein [K14802; EC 7.6.2.1]
* GSTUM_00006251001: hypothetical protein [K26935]
* GSTUM_00007688001: hypothetical protein [K26935]
* GSTUM_00010651001: hypothetical protein [K12366]
* GSTUM_00003067001: hypothetical protein [K04392]
* GSTUM_00002629001: hypothetical protein [K07888, K07889]
* GSTUM_00005339001: hypothetical protein [K20177]
* GSTUM_00008840001: hypothetical protein [K20178]
* GSTUM_00006343001: hypothetical protein [K20179]
* GSTUM_00005365001: hypothetical protein [K20180]
* GSTUM_00006080001: hypothetical protein [K20181]
* GSTUM_00011246001: hypothetical protein [K20182]
* GSTUM_00007760001: hypothetical protein [K20183]
* GSTUM_00008038001: hypothetical protein [K20184]
* GSTUM_00005408001: hypothetical protein [K07897; EC 3.6.5.2]
* GSTUM_00007719001: hypothetical protein [K07897; EC 3.6.5.2]
* GSTUM_00003917001: hypothetical protein [K23678]
* GSTUM_00007380001: hypothetical protein [K23678]
* GSTUM_00011683001: hypothetical protein [K23678]
* GSTUM_00003192001: hypothetical protein [K01476; EC 3.5.3.1]
* GSTUM_00011982001: hypothetical protein [K01581; EC 4.1.1.17]
* GSTUM_00004969001: hypothetical protein [K01052; EC 3.1.1.13]

[Compounds on the reference map, across all species]
ATP; NAD+; S-Adenosyl-L-methionine; D-Glucose; L-Arginine; L-Methionine; UTP; L-Ornithine; Putrescine; Fatty acid; (S)-Lactate; Cholesterol; Prostaglandin E2; Cholesterol ester; Phosphatidylserine; 1-Acyl-sn-glycero-3-phosphocholine; Sphingosine 1-phosphate; Lipoxin A4; 25-Hydroxycholesterol; Cholest-5-ene-3beta,26-diol; Resolvin D1

[Related pathways]
* Glycolysis / Gluconeogenesis; Phagosome
